L-alanine degradation via dehydrogenase pathway in Polynucleobacter arcticus

Class: Amino-acid degradation. Proteins placed by automatic annotation (unreviewed entries).

Sub-pathway: NH(3) and pyruvate from L-alanine
Step 1 of 1: alanine dehydrogenase (EC 1.4.1.1). Genes: ald (DN92_02455, A0A6M9PBC9)
  L-alanine + NAD(+) + H2O = pyruvate + NH4(+) + NADH + H(+) [RHEA:18405]
